Fructose and mannose metabolism in Conexibacter woesei DSM 14684
Subsystem of EMBL GEMs Conexibacter woesei DSM 14684, a genome-scale metabolic model of Conexibacter woesei DSM 14684. It holds 4 reactions and 5 genes.
The model file names no subsystems; reactions are grouped by the subsystem or pathway that their identifiers have in BiGG, VMH, KEGG or MetaCyc, so a group may be only a fragment of its pathway.

1. D Fructose 1 phosphate D glyceraldehyde 3 phosphate lyase, EC 4.1.2.13
   D-Fructose 1-phosphate ⇌ Dihydroxyacetone phosphate + D-Glyceraldehyde  (cytosol)
   Genes: WP_012934593.1

2. Mannose 1 phosphate guanylyltransferase, EC 2.7.7.13
   GTP + H+ + D-Mannose 1-phosphate → GDP-D-mannose + Diphosphate  (cytosol)
   Genes: WP_012936067.1 or WP_012936077.1

3. L-rhamnose transport via proton symport
   H+ [extracellular space] + L-Rhamnose [extracellular space] → H+ [cytosol] + L-Rhamnose [cytosol]

4. D sorbitol dehydrogenase  D fructose producing, EC 1.1.1.15
   NAD+ + D-Sorbitol → D-Fructose + H+ + NADH  (cytosol)
   Genes: WP_012935403.1 or WP_012936542.1

Genes: WP_012934593.1, WP_012936067.1, WP_012936077.1, WP_012935403.1, WP_012936542.1